Pathway: Apelin signaling pathway - Chrysemys picta (western painted turtle)
KEGG pathway cpic04371
Organism: Chrysemys picta (western painted turtle) (Eukaryotes > Animals > Reptiles > Testudines)
Derived from the reference map by orthology, which does not show that the pathway is active here.
Class: Environmental Information Processing > Signal transduction

Apelin is an endogenous peptide capable of binding the apelin receptor (APJ), which was originally described as an orphan G-protein-coupled receptor. Apelin and APJ are widely expressed in various tissues and organ systems. They are implicated in different key physiological processes such as angiogenesis, cardiovascular functions, cell proliferation and energy metabolism regulation. On the other hand, this ligand receptor couple is also involved in several pathologies including diabetes, obesity, cardiovascular disease and cancer.

Interactions and regulation (reference wiring, genes placed by orthology):
The complex of 101932864 [NOTCH3] + JAG1 induces expression of CCND1.
APLN/APELA activates APLNR/101931890 [APLNR].
APLN/APELA represses expression of TGFBR1 and SERPINE1/101946709 [SERPINE1].
APLNR/101931890 [APLNR] binds GNAI3 group (GNAI3, GNAI2, GNAI1, GNB1, GNB3, GNB4, GNB5, GNG2, GNG3, GNG4, GNG5, GNG7, GNG8, GNG10, GNG12, GNG14, GNG13, GNGT2, 101947215 [GNB2], 135976067 [GNB2], 101941898 [GNG11]), GNB1 group (GNB1, GNB3, GNB4, GNB5, GNG2, GNG3, GNG4, GNG5, GNG7, GNG8, GNG10, GNG12, GNG14, GNG13, GNGT2, 101949854 [GNAQ], 101947215 [GNB2], 135976067 [GNB2], 101941898 [GNG11]) and GNA13 group (GNA13, GNB1, GNB3, GNB4, GNB5, GNG2, GNG3, GNG4, GNG5, GNG7, GNG8, GNG10, GNG12, GNG14, GNG13, GNGT2, 101947215 [GNB2], 135976067 [GNB2], 101941898 [GNG11]).
APLNR/101931890 [APLNR] indirectly induces expression of PIK3C3/PIK3R4.
GNAI3 group activates PIK3CG/PIK3R6/PIK3R5 and PRKCE.
GNAI3 group inhibits ADCY1 group (ADCY1, ADCY2, ADCY3, ADCY4, ADCY5, ADCY6, ADCY7, ADCY8, ADCY9).
PRKCE activates HRAS group (HRAS, KRAS, NRAS, RRAS, RRAS2, MRAS, 101951310 [KRAS]), SLC9A1 and MYLK4 group (MYLK4, MYLK3, MYLK2, MYLK, 101945225 [MYLK]).
MYLK4 group activates MYL2/MYL3/MYL4 by phosphorylation.
HRAS group activates RAF1.
RAF1 activates MAP2K1/MAP2K2 by phosphorylation.
MAP2K1/MAP2K2 activates MAPK1/MAPK3 by phosphorylation.
MAPK1/MAPK3 activates RPS6KB1/RPS6KB2 by phosphorylation.
MAPK1/MAPK3 activates SLC9A1.
RPS6KB1/RPS6KB2 activates RPS6.
ADCY1 group activates 3',5'-Cyclic AMP.
3',5'-Cyclic AMP activates PRKACB group (PRKACB, 101933995 [PKA], 101940748 [PKA], 101943008 [PKA], 101951867 [PKA], 101953893 [PKA]).
PRKACB group activates LIPE by phosphorylation.
PIK3CG/PIK3R6/PIK3R5 acts indirectly on AKT1/AKT2/AKT3 (phosphorylation).
AKT1/AKT2/AKT3 activates NOS1/NOS2/NOS3, MAPK1/MAPK3 and PDE3B by phosphorylation.
AKT1/AKT2/AKT3 indirectly activates MTOR.
NOS1/NOS2/NOS3 activates Nitric oxide.
MTOR activates RPS6KB1/RPS6KB2 by phosphorylation.
MAPK1/MAPK3 activates RPS6KB1/RPS6KB2.
MAPK1/MAPK3 induces expression of EGR1 and JAG1.
JAG1 binds 101932864 [NOTCH3].
EGR1 induces expression of SPP1.
PDE3B inhibits 3',5'-Cyclic AMP.
GNB1 group activates PRKAA1 group (PRKAA1, PRKAA2, PRKAB2, PRKAB1, PRKAG1, PRKAG3, PRKAG2), HRAS group and PLCB2 group (PLCB2, PLCB4, PLCB1, PLCB3).
PLCB2 group activates D-myo-Inositol 1,4,5-trisphosphate and Diacylglycerol.
Diacylglycerol activates PRKCE.
D-myo-Inositol 1,4,5-trisphosphate activates ITPR1/ITPR2/ITPR3 and RYR1/RYR2/RYR3.
RYR1/RYR2/RYR3 activates Calcium cation.
Calcium cation activates CALM1 group (CALM1, CALM3, CALML3, CALML4, CALM2, CALML6, 101937671 [CALM]).
CALM1 group activates MYLK4 group and NOS1/NOS2/NOS3.
PRKAA1 group induces expression of PLIN1.
PRKAA1 group indirectly induces expression of PPARGC1A and KLF2.
PRKAA1 group indirectly represses expression of SPHK1/SPHK2.
PPARGC1A induces expression of NRF1 and TFAM.
KLF2 induces expression of NOS1/NOS2/NOS3.
SPHK1/SPHK2 activates Sphingosine 1-phosphate.
PIK3C3/PIK3R4 binds BECN1.
BECN1 activates MAP1LC3B group (MAP1LC3B, MAP1LC3A, MAP1LC3C, 101933581 [MAP1LC], 101945912 [MAP1LC]).
GNA13 group indirectly activates CAMK4/101930944 [CAMK4].
CAMK4/101930944 [CAMK4] inhibits HDAC5/HDAC4 by phosphorylation.
HDAC5/HDAC4 represses expression of MEF2A group (MEF2A, MEF2B, MEF2C, MEF2D).
MEF2A group induces expression of KLF2.
TGFBR1 activates SMAD2/SMAD3.
SMAD2/SMAD3 binds SMAD4/101944321 [SMAD4].
SERPINE1/101946709 [SERPINE1] inhibits PLAT.
PLAT inhibits Fibrin.
The complex of SMAD4/101944321 [SMAD4] + SMAD2/SMAD3 induces expression of SPHK1/SPHK2, ACTA2 and CCN2/101940791 [CTGF].
The complex of SMAD4/101944321 [SMAD4] + SMAD2/SMAD3 represses expression of 101946109 [CDH1].
AGTR1 activates SERPINE1/101946709 [SERPINE1].

Genes:
MYLK4 (101934934): myosin-light-chain kinase [K00907; EC 2.7.11.18]
MYLK3 (101935997): myosin-light-chain kinase [K00907; EC 2.7.11.18]
101945225: myosin-light-chain kinase [K00907; EC 2.7.11.18]
MYLK2 (101950238): myosin-light-chain kinase [K00907; EC 2.7.11.18]
MYLK (101951260): myosin-light-chain kinase [K00907; EC 2.7.11.18]
PIK3C3 (101944037): phosphatidylinositol 3-kinase catalytic subunit type 3 isoform X2 [K00914; EC 2.7.1.137]
PLAT (101945243): tissue plasminogen activator [K01343; EC 3.4.21.68]
CALM1 (101936416): calmodulin-1 [K02183]
101937671: calmodulin-1 [K02183]
CALM3 (101938950): calmodulin-3 [K02183]
CALML3 (101942525): calmodulin isoform X1 [K02183]
CALML4 (101947874): calmodulin-like protein 4 isoform X1 [K02183]
CALM2 (101951852): calmodulin-2 [K02183]
CALML6 (101952671): calmodulin-like protein 6 isoform X1 [K02183]
HRAS (101937663): GTPase HRas [K02833]
RPS6 (101941115): small subunit ribosomal protein S6e [K02991]
101946709: plasminogen activator inhibitor 1-like [K03982]
SERPINE1 (101950595): plasminogen activator inhibitor 1 [K03982]
AGTR1 (101953639): LOW QUALITY PROTEIN: type-1 angiotensin II receptor [K04166]
101931890: apelin receptor [K04174]
APLNR (101951332): apelin receptor [K04174]
101933995: cAMP-dependent protein kinase catalytic subunit alpha-like [K04345; EC 2.7.11.11]
PRKACB (101935090): cAMP-dependent protein kinase catalytic subunit beta isoform X1 [K04345; EC 2.7.11.11]
101940748: cAMP-dependent protein kinase catalytic subunit alpha-like [K04345; EC 2.7.11.11]
101943008: cAMP-dependent protein kinase catalytic subunit alpha-like [K04345; EC 2.7.11.11]
101951867: cAMP-dependent protein kinase catalytic subunit alpha [K04345; EC 2.7.11.11]
101953893: cAMP-dependent protein kinase catalytic subunit alpha-like [K04345; EC 2.7.11.11]
GNG12 (101933719): guanine nucleotide-binding protein G(I)/G(S)/G(O) subunit gamma-12 [K04347]
GNG14 (101941988): putative guanine nucleotide-binding protein G(I)/G(S)/G(O) subunit gamma-14 [K04347]
RAF1 (101933019): RAF proto-oncogene serine/threonine-protein kinase [K04366; EC 2.7.11.1]
MAP2K1 (101949355): mitogen-activated protein kinase kinase 1 [K04368; EC 2.7.12.2]
MAP2K2 (101938330): mitogen-activated protein kinase kinase 2 [K04369; EC 2.7.12.2]
MAPK1 (101936664): mitogen-activated protein kinase 1 isoform X2 [K04371; EC 2.7.11.24]
MAPK3 (101937531): mitogen-activated protein kinase 3 isoform X1 [K04371; EC 2.7.11.24]
MEF2C (101945993): myocyte-specific enhancer factor 2C isoform X5 [K04454]
AKT1 (101944155): RAC serine/threonine-protein kinase [K04456; EC 2.7.11.1]
AKT2 (101946335): RAC serine/threonine-protein kinase [K04456; EC 2.7.11.1]
AKT3 (101946510): RAC serine/threonine-protein kinase [K04456; EC 2.7.11.1]
SMAD2 (101939963): mothers against decapentaplegic homolog 2 isoform X1 [K04500]
101944321: mothers against decapentaplegic homolog 4-like isoform X3 [K04501]
SMAD4 (101946126): mothers against decapentaplegic homolog 4 isoform X1 [K04501]
CCND1 (101943958): G1/S-specific cyclin-D1 [K04503]
GNB1 (101953229): guanine nucleotide-binding protein G(I)/G(S)/G(T) subunit beta-1 [K04536]
101947215: LOW QUALITY PROTEIN: guanine nucleotide-binding protein G(I)/G(S)/G(T) subunit beta-2 [K04537]
135976067: guanine nucleotide-binding protein G(I)/G(S)/G(T) subunit beta-2 [K04537]
GNB4 (101937134): guanine nucleotide-binding protein subunit beta-4 [K04538]
GNB5 (101948608): guanine nucleotide-binding protein subunit beta-5 [K04539]
GNG3 (101944000): guanine nucleotide-binding protein G(I)/G(S)/G(O) subunit gamma-3 [K04540]
GNG4 (101933136): guanine nucleotide-binding protein G(I)/G(S)/G(O) subunit gamma-4 [K04541]
GNG5 (101937285): guanine nucleotide-binding protein G(I)/G(S)/G(O) subunit gamma-5 [K04542]
GNG7 (101944929): guanine nucleotide-binding protein G(I)/G(S)/G(O) subunit gamma-7 [K04543]
GNG8 (103306538): guanine nucleotide-binding protein G(I)/G(S)/G(O) subunit gamma-8 [K04544]
GNG10 (101935823): guanine nucleotide-binding protein G(I)/G(S)/G(O) subunit gamma-10 [K04545]
101941898: guanine nucleotide-binding protein G(I)/G(S)/G(O) subunit gamma-11 [K04546]
GNG13 (101942257): guanine nucleotide-binding protein G(I)/G(S)/G(O) subunit gamma-13 [K04547]
GNGT2 (101942214): guanine nucleotide-binding protein G(I)/G(S)/G(O) subunit gamma-T2 [K04549]
GNAI3 (101941167): guanine nucleotide-binding protein G(i) subunit alpha-3 [K04630]
GNAI2 (101946186): guanine nucleotide-binding protein G(i) subunit alpha-2 isoform X1 [K04630]
GNAI1 (101948588): guanine nucleotide-binding protein G(i) subunit alpha-1 [K04630]
101949854: guanine nucleotide-binding protein G(q) subunit alpha isoform X1 [K04634]
GNA13 (101953084): guanine nucleotide-binding protein subunit alpha-13 isoform X1 [K04639]
TGFBR1 (101944287): TGF-beta receptor type-1 [K04674; EC 2.7.11.30]
RPS6KB1 (101938925): ribosomal protein S6 kinase beta [K04688; EC 2.7.11.1]
RPS6KB2 (101949346): ribosomal protein S6 kinase beta [K04688; EC 2.7.11.1]
SPHK1 (101949496): sphingosine kinase [K04718; EC 2.7.1.91]
SPHK2 (101953391): sphingosine kinase [K04718; EC 2.7.1.91]
ITPR1 (101945436): inositol 1,4,5-trisphosphate receptor type 1 isoform X3 [K04958]
ITPR2 (101931123): LOW QUALITY PROTEIN: inositol 1,4,5-trisphosphate receptor type 2 [K04959]
ITPR3 (101935702): LOW QUALITY PROTEIN: inositol 1,4,5-trisphosphate receptor type 3 [K04960]
RYR1 (101952293): LOW QUALITY PROTEIN: ryanodine receptor 1 [K04961]
RYR2 (101950679): LOW QUALITY PROTEIN: ryanodine receptor 2 [K04962]
RYR3 (101939298): LOW QUALITY PROTEIN: ryanodine receptor 3 [K04963]
APLN (101938245): apelin [K05225]
101946109: cadherin-1-like [K05689]
SLC9A1 (101944127): solute carrier family 9 (sodium/hydrogen exchanger), member 1 [K05742]
SLC8A2 (101934751): solute carrier family 8 (sodium/calcium exchanger) [K05849]
101941418: solute carrier family 8 (sodium/calcium exchanger) [K05849]
SLC8A1 (101944111): solute carrier family 8 (sodium/calcium exchanger) [K05849]
SLC8A3 (101952799): solute carrier family 8 (sodium/calcium exchanger) [K05849]
PLCB2 (101930785): 1-phosphatidylinositol 4,5-bisphosphate phosphodiesterase beta-2 isoform X1 [K05858; EC 3.1.4.11]
PLCB4 (101931546): 1-phosphatidylinositol 4,5-bisphosphate phosphodiesterase beta-4 isoform X2 [K05858; EC 3.1.4.11]
PLCB1 (101932753): 1-phosphatidylinositol 4,5-bisphosphate phosphodiesterase beta-1 isoform X1 [K05858; EC 3.1.4.11]
PLCB3 (101940400): 1-phosphatidylinositol 4,5-bisphosphate phosphodiesterase beta-3 isoform X1 [K05858; EC 3.1.4.11]
101930944: calcium/calmodulin-dependent protein kinase IV [K05869; EC 2.7.11.17]
CAMK4 (101933258): calcium/calmodulin-dependent protein kinase IV [K05869; EC 2.7.11.17]
JAG1 (101950467): jagged-1 [K06052]
SPP1 (101931292): secreted phosphoprotein 1 [K06250]
CCN2 (101931992): CCN family member 2 [K06827]
101940791: CCN family member 2-like isoform X1 [K06827]
LIPE (101953217): hormone-sensitive lipase [K07188; EC 3.1.1.79]
PRKAA1 (101941141): 5'-AMP-activated protein kinase catalytic subunit alpha-1 isoform X1 [K07198; EC 2.7.11.31]
PRKAA2 (101948919): 5'-AMP-activated protein kinase catalytic subunit alpha-2 [K07198; EC 2.7.11.31]
PRKAB2 (101941080): 5'-AMP-activated protein kinase, regulatory beta subunit [K07199]
PRKAB1 (101943824): 5'-AMP-activated protein kinase, regulatory beta subunit [K07199]
PRKAG1 (101934012): 5'-AMP-activated protein kinase, regulatory gamma subunit [K07200]
PRKAG3 (101943694): 5'-AMP-activated protein kinase, regulatory gamma subunit [K07200]
PRKAG2 (101951703): 5'-AMP-activated protein kinase, regulatory gamma subunit [K07200]
PPARGC1A (101946613): peroxisome proliferator-activated receptor gamma coactivator 1-alpha isoform X1 [K07202]
MTOR (101949839): serine/threonine-protein kinase mTOR isoform X1 [K07203; EC 2.7.11.1]
GNB3 (101938087): guanine nucleotide-binding protein G(I)/G(S)/G(T) subunit beta-3 isoform X1 [K07825]
GNG2 (101949027): guanine nucleotide-binding protein G(I)/G(S)/G(O) subunit gamma-2 [K07826]
KRAS (101940651): GTPase KRas isoform X1 [K07827]
101951310: GTPase HRas-like isoform X1 [K07827]
NRAS (101949923): GTPase NRas [K07828]
RRAS (101938938): LOW QUALITY PROTEIN: ras-related protein R-Ras [K07830]
RRAS2 (101948003): ras-related protein R-Ras2 isoform X1 [K07830]
MRAS (101938587): Ras-related protein M-Ras [K07831]
ADCY1 (101935286): adenylate cyclase type 1 [K08041; EC 4.6.1.1]
ADCY2 (101952054): adenylate cyclase type 2 [K08042; EC 4.6.1.1]
ADCY3 (101948171): adenylate cyclase type 3 isoform X1 [K08043; EC 4.6.1.1]
ADCY4 (101936524): adenylate cyclase type 4 isoform X2 [K08044; EC 4.6.1.1]
ADCY5 (101950146): adenylate cyclase type 5 isoform X1 [K08045; EC 4.6.1.1]
ADCY6 (101948443): adenylate cyclase type 6 [K08046; EC 4.6.1.1]
ADCY7 (101938536): LOW QUALITY PROTEIN: adenylate cyclase type 7 [K08047; EC 4.6.1.1]
ADCY8 (101947738): adenylate cyclase type 8 isoform X2 [K08048; EC 4.6.1.1]
ADCY9 (101940138): adenylate cyclase type 9 isoform X1 [K08049; EC 4.6.1.1]
PIK3R4 (101947697): phosphoinositide 3-kinase regulatory subunit 4 [K08333; EC 2.7.11.1]
BECN1 (101948269): beclin-1 [K08334]
PLIN1 (101932901): perilipin-1 isoform X1 [K08768]
EGR1 (101936670): early growth response protein 1 [K09203]
MEF2A (101949580): myocyte-specific enhancer factor 2A isoform X1 [K09260]
MEF2B (101939667): myocyte-specific enhancer factor 2B [K09261]
MEF2D (101949988): myocyte-specific enhancer factor 2D isoform X1 [K09262]
MYL2 (101931587): myosin regulatory light chain 2 [K10351]
101933581: microtubule-associated proteins 1A/1B light chain 3C-like isoform X1 [K10435]
MAP1LC3B (101940365): microtubule-associated proteins 1A/1B light chain 3B [K10435]
101945912: microtubule-associated proteins 1A/1B light chain 3C-like [K10435]
MAP1LC3A (101949489): microtubule-associated proteins 1A/1B light chain 3A [K10435]
MAP1LC3C (101953339): microtubule-associated proteins 1A/1B light chain 3C [K10435]
HDAC5 (101937368): histone deacetylase 5 isoform X1 [K11406; EC 3.5.1.98]
HDAC4 (101950797): histone deacetylase 4 isoform X3 [K11406; EC 3.5.1.98]
TFAM (101944580): transcription factor A, mitochondrial [K11830]
NRF1 (101944592): nuclear respiratory factor 1 isoform X1 [K11831]
ACTA2 (101937631): actin, aortic smooth muscle isoform X1 [K12313]
MYL3 (101942875): myosin light chain 3 [K12749]
MYL4 (101930898): myosin light chain 4 [K12750]
NOS1 (101937660): nitric oxide synthase, brain [K13240; EC 1.14.13.39]
NOS2 (101941684): LOW QUALITY PROTEIN: nitric oxide synthase, inducible [K13241; EC 1.14.13.39]
NOS3 (101952927): nitric oxide synthase, endothelial isoform X1 [K13242; EC 1.14.13.39]
PDE3B (101941595): cGMP-inhibited 3',5'-cyclic phosphodiesterase B [K13296; EC 3.1.4.17]
KLF2 (101931892): Krueppel-like factor 2 isoform X2 [K17845]
PRKCE (101951149): novel protein kinase C epsilon type [K18050; EC 2.7.11.13]
101932864: Notch 3 [K20995]
PIK3CG (101948128): phosphatidylinositol 4,5-bisphosphate 3-kinase catalytic subunit gamma isoform isoform X2 [K21289; EC 2.7.1.153]
PIK3R6 (101945514): phosphoinositide 3-kinase regulatory subunit 6 [K21290]
PIK3R5 (101945796): phosphoinositide 3-kinase regulatory subunit 5 [K21290]
SMAD3 (101949856): mothers against decapentaplegic homolog 3 isoform X1 [K23605]
APELA (112060273): apelin receptor early endogenous ligand [K25355]
